FMN biosynthesis in Epilithonimonas lactis

Class: Cofactor biosynthesis. Proteins placed by automatic annotation (unreviewed entries).

Sub-pathway: FMN from riboflavin (ATP route)
Step 1 of 1: riboflavin kinase (EC 2.7.1.26); FAD synthase (EC 2.7.7.2). Genes: IO89_18700 (A0A085B6R5)
  riboflavin + ATP = FMN + ADP + H(+) [RHEA:14357]
  FMN + ATP + H(+) = FAD + diphosphate [RHEA:17237]
